Organism: Candidatus Methylacidithermus pantelleriae. Proteins placed by automatic annotation (unreviewed entries).

Sub-pathway: D-glyceraldehyde 3-phosphate and acetaldehyde from 2-deoxy-alpha-D-ribose 1-phosphate
Step 2 of 2: deoxyribose-phosphate aldolase (EC 4.1.2.4). Genes: deoC (MPNT_90046, A0A8J2BT22)
  2-deoxy-D-ribose 5-phosphate = D-glyceraldehyde 3-phosphate + acetaldehyde [RHEA:12821]

Pathway: 2-deoxy-D-ribose 1-phosphate degradation (carbohydrate degradation) in Candidatus Methylacidithermus pantelleriae.
